Organism: Oryza sativa Japonica Group
Source: MapMan bin assignment (MapMan store resource 541)

Genes assigned to this bin (1):
- LOC4350406 (large ribosomal subunit protein eL38z/eL38y)

MapMan bin: Protein biosynthesis > ribosome biogenesis > large ribosomal subunit (LSU) > LSU proteome > component eL38
Identifier: 17.1.2.1.40
Parent bin: Protein biosynthesis > ribosome biogenesis > large ribosomal subunit (LSU) > LSU proteome
